S-adenosyl-L-methionine biosynthesis in Desulfurella amilsii

Class: Amino-acid biosynthesis. Proteins placed by automatic annotation (unreviewed entries).

Sub-pathway: S-adenosyl-L-methionine from L-methionine
Step 1 of 1: methionine adenosyltransferase (EC 2.5.1.6). Genes: metK (DESAMIL20_1900, A0A1X4XXU3)
  L-methionine + ATP + H2O = S-adenosyl-L-methionine + phosphate + diphosphate [RHEA:21080]
